# Glycine, serine and threonine metabolism - Haematobacter massiliensis
KEGG pathway hml00260
Organism: Haematobacter massiliensis (Prokaryotes > Bacteria > Alphaproteobacteria > Haematobacter)
Projected from a reference pathway through KEGG orthologs, so not all of it need apply to this organism.
Class: Metabolism > Amino acid metabolism

Betaine degradation, bacteria, betaine => pyruvate (module M00975, complete in this genome):
Step 1: Betaine => N,N-Dimethylglycine. Betaine + NADH + H+ + Oxygen <=> N,N-Dimethylglycine + NAD+ + Formaldehyde + H2O (R13016, EC 1.14.13.251). Catalysed by glycine betaine monooxygenase A: HmaOT1_01890; glycine betaine monooxygenase B: HmaOT1_01895.
Step 2: N,N-Dimethylglycine => Sarcosine. N,N-Dimethylglycine + Tetrahydrofolate + Electron-transferring flavoprotein <=> Sarcosine + 5,10-Methylenetetrahydrofolate + Reduced electron-transferring flavoprotein (R01565, EC 1.5.8.4). Catalysed by dimethylglycine dehydrogenase: HmaOT1_07020.
Step 3: Sarcosine => Glycine. Sarcosine + H2O + Oxygen <=> Glycine + Formaldehyde + Hydrogen peroxide (R00610, EC 1.5.3.1). Catalysed by sarcosine oxidase, subunit alpha: HmaOT1_09185; sarcosine oxidase, subunit beta: HmaOT1_09195; sarcosine oxidase, subunit delta: HmaOT1_09190; sarcosine oxidase, subunit gamma: HmaOT1_09180. Alternatively: Sarcosine + Tetrahydrofolate + Oxygen <=> Glycine + 5,10-Methylenetetrahydrofolate + Hydrogen peroxide (R12967, EC 1.5.3.24). Catalysed by sarcosine oxidase, subunit alpha: HmaOT1_09185; sarcosine oxidase, subunit beta: HmaOT1_09195; sarcosine oxidase, subunit delta: HmaOT1_09190; sarcosine oxidase, subunit gamma: HmaOT1_09180.
Step 4: Glycine <=> L-Serine. 5,10-Methylenetetrahydrofolate + Glycine + H2O <=> Tetrahydrofolate + L-Serine (R00945, EC 2.1.2.1). Catalysed by glycine hydroxymethyltransferase: HmaOT1_09980.
Step 5: L-Serine => Pyruvate. L-Serine <=> Pyruvate + Ammonia (R00220, EC 4.3.1.17, 4.3.1.19). Catalysed by L-serine dehydratase: HmaOT1_03765; threonine dehydratase: HmaOT1_14450, ilvA (HmaOT1_12510), HmaOT1_05255, HmaOT1_04875.

Ectoine degradation, ectoine => aspartate (module M00919, complete in this genome):
Step 1: Ectoine => N(alpha)-Acetyl-L-2,4-diaminobutyrate. Ectoine + H2O <=> N(alpha)-Acetyl-L-2,4-diaminobutyrate (R09800, EC 3.5.4.44). Catalysed by ectoine hydrolase: doeA (HmaOT1_18505).
Step 2: N(alpha)-Acetyl-L-2,4-diaminobutyrate => L-2,4-Diaminobutanoate. N(alpha)-Acetyl-L-2,4-diaminobutyrate + H2O <=> L-2,4-Diaminobutanoate + Acetate (R09801, EC 3.5.1.125). Catalysed by N2-acetyl-L-2,4-diaminobutanoate deacetylase: doeB (HmaOT1_18510).
Step 3: L-2,4-Diaminobutanoate => L-Aspartate 4-semialdehyde. L-Glutamate + L-Aspartate 4-semialdehyde <=> 2-Oxoglutarate + L-2,4-Diaminobutanoate (R06977, EC 2.6.1.76). Catalysed by L-2,4-diaminobutyrate transaminase: HmaOT1_18520.
Step 4: L-Aspartate 4-semialdehyde => L-Aspartate. L-Aspartate 4-semialdehyde + NAD+ + H2O <=> L-Aspartate + NADH + H+ (R09805, EC 1.2.1.-). Catalysed by aspartate-semialdehyde dehydrogenase: HmaOT1_18515.

Serine biosynthesis, glycerate-3P => serine (module M00020, complete in this genome):
Step 1: 3-Phospho-D-glycerate <=> 3-Phosphonooxypyruvate. 3-Phospho-D-glycerate + NAD+ <=> 3-Phosphonooxypyruvate + NADH + H+ (R01513, EC 1.1.1.95). Catalysed by D-3-phosphoglycerate dehydrogenase / 2-oxoglutarate reductase: HmaOT1_05820.
Step 2: 3-Phosphonooxypyruvate <=> O-Phospho-L-serine. O-Phospho-L-serine + 2-Oxoglutarate <=> 3-Phosphonooxypyruvate + L-Glutamate (R04173, EC 2.6.1.52). Catalysed by phosphoserine aminotransferase: HmaOT1_05825.
Step 3: O-Phospho-L-serine => L-Serine. O-Phospho-L-serine + H2O <=> L-Serine + Orthophosphate (R00582, EC 3.1.3.3). Catalysed by phosphoserine phosphatase: serB (HmaOT1_08580).

Betaine biosynthesis, choline => betaine (module M00555, complete in this genome):
Step 1: Choline => Betaine aldehyde. Choline + Acceptor <=> Betaine aldehyde + Reduced acceptor (R01025, EC 1.1.99.1). Catalysed by choline dehydrogenase: betA (HmaOT1_05535).
Step 2: Betaine aldehyde => Betaine. Betaine aldehyde + NAD+ + H2O <=> Betaine + NADH + 2 H+ (R02565, EC 1.2.1.8). Catalysed by betaine-aldehyde dehydrogenase: betB (HmaOT1_05530). Alternatively: Betaine aldehyde + NADP+ + H2O <=> Betaine + NADPH + 2 H+ (R02566, EC 1.2.1.8). Catalysed by betaine-aldehyde dehydrogenase: betB.

Glycine cleavage system (module M00621, complete in this genome):
Step 1: Glycine + Lipoylprotein <=> [Protein]-S8-aminomethyldihydrolipoyllysine + CO2 (R03425, EC 1.4.4.2). Catalysed by glycine cleavage system P protein (glycine dehydrogenase): gcvP (HmaOT1_13060).
Step 2: [Protein]-S8-aminomethyldihydrolipoyllysine + Tetrahydrofolate <=> Dihydrolipoylprotein + 5,10-Methylenetetrahydrofolate + Ammonia (R04125, EC 2.1.2.10). Catalysed by glycine cleavage system T protein (aminomethyltransferase): gcvT (HmaOT1_13075).
Step 3: Dihydrolipoylprotein => Lipoylprotein. Dihydrolipoylprotein + NAD+ <=> Lipoylprotein + NADH + H+ (R03815, EC 1.8.1.4). Catalysed by dihydrolipoyl dehydrogenase: lpdA (HmaOT1_06810), lpdA (HmaOT1_03910), lpdA (HmaOT1_02910).
Step 4: From the substrate of step 2: Glycine + Tetrahydrofolate => Ammonia + 5,10-Methylenetetrahydrofolate. Glycine + Tetrahydrofolate + NAD+ <=> 5,10-Methylenetetrahydrofolate + Ammonia + CO2 + NADH + H+ (R01221, EC 1.4.1.27). Catalysed by glycine cleavage system P protein (glycine dehydrogenase): gcvP; dihydrolipoyl dehydrogenase: lpdA; glycine cleavage system T protein (aminomethyltransferase): gcvT; glycine cleavage system H protein: gcvH (HmaOT1_13070).

Threonine biosynthesis, aspartate => homoserine => threonine (module M00018, partly present):
Step 1: L-Aspartate => 4-Phospho-L-aspartate. ATP + L-Aspartate <=> ADP + 4-Phospho-L-aspartate (R00480, EC 2.7.2.4). Catalysed by aspartate kinase: HmaOT1_05245.
Step 2: 4-Phospho-L-aspartate => L-Aspartate 4-semialdehyde. L-Aspartate 4-semialdehyde + Orthophosphate + NADP+ <=> 4-Phospho-L-aspartate + NADPH + H+ (R02291, EC 1.2.1.11). Catalysed by aspartate-semialdehyde dehydrogenase: HmaOT1_12615.
Step 3: L-Aspartate 4-semialdehyde <=> L-Homoserine. L-Homoserine + NAD+ <=> L-Aspartate 4-semialdehyde + NADH + H+ (R01773, EC 1.1.1.3). Catalysed by homoserine dehydrogenase: HmaOT1_08825. Alternatively: L-Homoserine + NADP+ <=> L-Aspartate 4-semialdehyde + NADPH + H+ (R01775, EC 1.1.1.3). Catalysed by homoserine dehydrogenase: HmaOT1_08825.
Step 4: L-Homoserine => O-Phospho-L-homoserine. Reaction R01771. No gene is listed for this step.
Step 5: O-Phospho-L-homoserine => L-Threonine. O-Phospho-L-homoserine + H2O <=> L-Threonine + Orthophosphate (R01466, EC 4.2.3.1). Catalysed by threonine synthase: HmaOT1_13150, HmaOT1_08060.

Further reactions:
* N(gamma)-Acetyldiaminobutyrate => Ectoine. N(gamma)-Acetyldiaminobutyrate <=> H2O + Ectoine (R06979, EC 4.2.1.108). Catalysed by L-ectoine synthase: HmaOT1_08890.
* 5-Hydroxyectoine <=> (2S,3S)-2-Acetamido-3-hydroxy-4-aminobutyrate. 5-Hydroxyectoine + H2O <=> (2S,3S)-2-Acetamido-3-hydroxy-4-aminobutyrate (R13638, EC 3.5.4.44). Catalysed by ectoine hydrolase: doeA.
* (2S,3S)-2-Acetamido-3-hydroxy-4-aminobutyrate => 4-Amino-L-allothreonine. (2S,3S)-2-Acetamido-3-hydroxy-4-aminobutyrate + H2O <=> 4-Amino-L-allothreonine + Acetate (R13639, EC 3.5.1.125). Catalysed by N2-acetyl-L-2,4-diaminobutanoate deacetylase: doeB.
* L-Threonine <=> Glycine. L-Threonine <=> Glycine + Acetaldehyde (R00751, EC 4.1.2.48). Catalysed by threonine aldolase: HmaOT1_09850.
* Glycine <=> Glyoxylate. Glycine + 2-Oxoglutarate <=> Glyoxylate + L-Glutamate (R00372, EC 2.6.1.44). Catalysed by alanine-glyoxylate transaminase / serine-glyoxylate transaminase / serine-pyruvate transaminase: HmaOT1_09360.
* Glycine => 5-Aminolevulinate. Succinyl-CoA + Glycine <=> 5-Aminolevulinate + CoA + CO2 (R00830, EC 2.3.1.37). Catalysed by 5-aminolevulinate synthase: hemA (HmaOT1_08935).
* Glycine <=> L-Allothreonine. L-Allothreonine <=> Glycine + Acetaldehyde (R06171, EC 4.1.2.48). Catalysed by threonine aldolase: HmaOT1_09850.
* L-Threonine => 2-Oxobutanoate. L-Threonine <=> 2-Oxobutanoate + Ammonia (R00996, EC 4.3.1.19). Catalysed by threonine dehydratase: HmaOT1_14450, ilvA, HmaOT1_05255, HmaOT1_04875.
* L-Serine <=> Hydroxypyruvate. L-Serine + Pyruvate <=> Hydroxypyruvate + L-Alanine (R00585, EC 2.6.1.51). Catalysed by alanine-glyoxylate transaminase / serine-glyoxylate transaminase / serine-pyruvate transaminase: HmaOT1_09360.
* L-Serine <=> Glycine. L-Serine + Glyoxylate <=> Hydroxypyruvate + Glycine (R00588, EC 2.6.1.45). Catalysed by alanine-glyoxylate transaminase / serine-glyoxylate transaminase / serine-pyruvate transaminase: HmaOT1_09360.
* L-Serine => Phosphatidylserine. CDP-diacylglycerol + L-Serine <=> CMP + Phosphatidylserine (R01800, EC 2.7.8.8). Catalysed by CDP-diacylglycerol---serine O-phosphatidyltransferase: HmaOT1_18300.
* L-Serine => L-Tryptophan. L-Serine + Indoleglycerol phosphate <=> L-Tryptophan + D-Glyceraldehyde 3-phosphate + H2O (R02722, EC 4.2.1.20). Catalysed by tryptophan synthase alpha chain: HmaOT1_03340; tryptophan synthase beta chain: trpB (HmaOT1_02850).
* D-Glycerate <=> Hydroxypyruvate. D-Glycerate + NAD+ <=> Hydroxypyruvate + NADH + H+ (R01388, EC 1.1.1.81). Catalysed by glyoxylate/hydroxypyruvate reductase: HmaOT1_13375, HmaOT1_05145.
* D-Glycerate <=> Hydroxypyruvate. D-Glycerate + NADP+ <=> Hydroxypyruvate + NADPH + H+ (R01392, EC 1.1.1.79, 1.1.1.81). Catalysed by glyoxylate/hydroxypyruvate reductase: HmaOT1_13375, HmaOT1_05145.
* D-Glycerate => 2-Phospho-D-glycerate. D-Glycerate + ATP <=> 2-Phospho-D-glycerate + ADP (R08572, EC 2.7.1.165). Catalysed by glycerate 2-kinase: HmaOT1_07130.
* 2-Phospho-D-glycerate <=> 3-Phospho-D-glycerate (R01518, EC 5.4.2.12). Catalysed by 2,3-bisphosphoglycerate-independent phosphoglycerate mutase: HmaOT1_12370.

Modules complete in this genome:
* Serine biosynthesis, glycerate-3P => serine (M00020)
* Betaine biosynthesis, choline => betaine (M00555)
* Glycine cleavage system (M00621)
* Betaine degradation, bacteria, betaine => pyruvate (M00975)
* Ectoine degradation, ectoine => aspartate (M00919)
